Folate biosynthesis - Pseudarthrobacter quantipunctorum
KEGG pathway pqa00790
Organism: Pseudarthrobacter quantipunctorum (Prokaryotes > Bacteria > Actinomycetota > Pseudarthrobacter)
Derived from the reference map by orthology, which does not show that the pathway is active here.
Only part of this genome's gene assignments is listed here.
Class: Metabolism > Metabolism of cofactors and vitamins

Tetrahydrofolate biosynthesis, GTP => THF (module M00126, partly present)
1) GTP => Formamidopyrimidine nucleoside triphosphate. GTP + H2O <=> Formamidopyrimidine nucleoside triphosphate (R00428, EC 3.5.4.16). Catalysed by GTP cyclohydrolase IA: folE (WHH00_17365).
2) Formamidopyrimidine nucleoside triphosphate => 2,5-Diaminopyrimidine nucleoside triphosphate. Formamidopyrimidine nucleoside triphosphate + H2O <=> 2,5-Diaminopyrimidine nucleoside triphosphate + Formate (R05046, EC 3.5.4.16). Catalysed by GTP cyclohydrolase IA: folE.
3) 2,5-Diaminopyrimidine nucleoside triphosphate <=> 2,5-Diamino-6-(5'-triphosphoryl-3',4'-trihydroxy-2'-oxopentyl)-amino-4-oxopyrimidine (R05048, EC 3.5.4.16). Catalysed by GTP cyclohydrolase IA: folE.
4) 2,5-Diamino-6-(5'-triphosphoryl-3',4'-trihydroxy-2'-oxopentyl)-amino-4-oxopyrimidine => 7,8-Dihydroneopterin 3'-triphosphate. 7,8-Dihydroneopterin 3'-triphosphate + H2O <=> 2,5-Diamino-6-(5'-triphosphoryl-3',4'-trihydroxy-2'-oxopentyl)-amino-4-oxopyrimidine (R04639, EC 3.5.4.16). Catalysed by GTP cyclohydrolase IA: folE.
5) 7,8-Dihydroneopterin 3'-triphosphate => Dihydroneopterin phosphate. Reaction R04638.
6) Dihydroneopterin phosphate => 7,8-Dihydroneopterin. Reaction R04621.
7) 7,8-Dihydroneopterin => 6-(Hydroxymethyl)-7,8-dihydropterin. 7,8-Dihydroneopterin <=> Glycolaldehyde + 6-(Hydroxymethyl)-7,8-dihydropterin (R03504, EC 4.1.2.25). Catalysed by 7,8-dihydroneopterin aldolase/epimerase/oxygenase: folB (WHH00_17355).
8) 6-(Hydroxymethyl)-7,8-dihydropterin => 6-Hydroxymethyl-7,8-dihydropterin diphosphate. ATP + 6-(Hydroxymethyl)-7,8-dihydropterin <=> AMP + 6-Hydroxymethyl-7,8-dihydropterin diphosphate (R03503, EC 2.7.6.3). Catalysed by 2-amino-4-hydroxy-6-hydroxymethyldihydropteridine diphosphokinase: folK (WHH00_17350).
9) From the product of step 7: 6-(Hydroxymethyl)-7,8-dihydropterin => Dihydropteroate. 6-(Hydroxymethyl)-7,8-dihydropterin + 4-Aminobenzoate <=> Dihydropteroate + H2O (R03066, EC 2.5.1.15). Catalysed by dihydropteroate synthase: folP (WHH00_17360).
10) From the product of step 8: 6-Hydroxymethyl-7,8-dihydropterin diphosphate => Dihydropteroate. 6-Hydroxymethyl-7,8-dihydropterin diphosphate + 4-Aminobenzoate <=> Diphosphate + Dihydropteroate (R03067, EC 2.5.1.15). Catalysed by dihydropteroate synthase: folP.
11) Dihydropteroate => Dihydrofolate. ATP + Dihydropteroate + L-Glutamate <=> ADP + Orthophosphate + Dihydrofolate (R02237, EC 6.3.2.12, 6.3.2.17). Catalysed by dihydrofolate synthase / folylpolyglutamate synthase: WHH00_07735.
12) Dihydrofolate <=> Tetrahydrofolate. Reaction R00936 or R00939.

Further reactions
  GTP => 2,5-Diamino-6-(5-phospho-D-ribosylamino)pyrimidin-4(3H)-one. GTP + 4 H2O <=> Formate + 2,5-Diamino-6-(5-phospho-D-ribosylamino)pyrimidin-4(3H)-one + 2 Orthophosphate (R00425, EC 3.5.4.25). Catalysed by GTP cyclohydrolase II: ribA (WHH00_10565).
  GTP => (8S)-3',8-Cyclo-7,8-dihydroguanosine 5'-triphosphate. GTP + S-Adenosyl-L-methionine + Reduced acceptor <=> (8S)-3',8-Cyclo-7,8-dihydroguanosine 5'-triphosphate + 5'-Deoxyadenosine + L-Methionine + Acceptor (R09394, EC 4.1.99.22). Catalysed by GTP 3',8-cyclase: moaA (WHH00_11730).
  (8S)-3',8-Cyclo-7,8-dihydroguanosine 5'-triphosphate => Precursor Z. (8S)-3',8-Cyclo-7,8-dihydroguanosine 5'-triphosphate + H2O <=> Precursor Z + Diphosphate (R11372, EC 4.6.1.17). Catalysed by cyclic pyranopterin monophosphate synthase: moaC (WHH00_11715).
  7,8-Dihydroneopterin => 7,8-Dihydroxanthopterin. 7,8-Dihydroneopterin + Oxygen <=> 7,8-Dihydroxanthopterin + Formate + Glycolaldehyde (R11037, EC 1.13.11.81). Catalysed by 7,8-dihydroneopterin aldolase/epimerase/oxygenase: folB.
  7,8-Dihydroneopterin <=> 7,8-Dihydromonapterin (R11073, EC 5.1.99.8). Catalysed by 7,8-dihydroneopterin aldolase/epimerase/oxygenase: folB.
  Tetrahydrofolate <=> THF-L-glutamate. ATP + Tetrahydrofolate + L-Glutamate <=> ADP + Orthophosphate + THF-L-glutamate (R00942, EC 6.3.2.17). Catalysed by dihydrofolate synthase / folylpolyglutamate synthase: WHH00_07735.
  Chorismate => 4-Amino-4-deoxychorismate. Chorismate + L-Glutamine <=> 4-Amino-4-deoxychorismate + L-Glutamate (R01716, EC 2.6.1.85). Catalysed by para-aminobenzoate synthetase: pabB (WHH00_00425).
  THF-polyglutamate <=> THF-polyglutamate. ATP + THF-polyglutamate(n) + L-Glutamate <=> ADP + Orthophosphate + THF-polyglutamate(n+1) (R04241, EC 6.3.2.17). Catalysed by dihydrofolate synthase / folylpolyglutamate synthase: WHH00_07735.
